Pathway: Two-component system - Methanobrevibacter millerae
KEGG pathway mmil02020
Organism: Methanobrevibacter millerae (Prokaryotes > Archaea > Methanobacteriota > Methanobrevibacter)
Genes are placed on KEGG's reference pathway by orthology. The organism may not use every step.
Class: Environmental Information Processing > Signal transduction

Genes:
  citG (sm9_1590): ATP:dephospho-CoA triphosphoribosyl transferase CitG [K05966; EC 2.4.2.52]
  glnK1 (sm9_0966): nitrogen regulatory protein P-II GlnK1 [K04751]
  glnK2 (sm9_1449): nitrogen regulatory protein P-II GlnK2 [K04751]
  glnA1 (sm9_1450): glutamine synthetase GlnA1 [K01915; EC 6.3.1.2]
  glnA2 (sm9_2168): glutamine synthetase GlnA2 [K01915; EC 6.3.1.2]
  sm9_1472: acetyl-CoA acetyltransferase [K00626; EC 2.3.1.9]
  wecB (sm9_1780): UDP-N-acetylglucosamine 2-epimerase WecB [K01791; EC 5.1.3.14]
  sm9_2281: UDP-N-acetyl-D-mannosaminuronate dehydrogenase [K02472; EC 1.1.1.336]
